MapMan bin: Coenzyme metabolism > iron-sulfur cluster assembly machinery > plastidial SUF system > transfer phase > scaffold protein (SUF-A)
Species: Erigeron canadensis
Database: MapMan bin assignment (PLAZA 5.0)
Identifier: 7.11.1.2.1
Parent bin: Coenzyme metabolism > iron-sulfur cluster assembly machinery > plastidial SUF system > transfer phase

Genes assigned to this bin (1):
- ECA246G2776
